Organism: Strongyloides papillosus. Proteins placed by automatic annotation (unreviewed entries).

Member: gluconokinase (EC 2.7.1.12). Genes: A0A0N5BRU4
  D-gluconate + ATP = 6-phospho-D-gluconate + ADP + H(+) [RHEA:19433]

Pathway: D-gluconate degradation (carbohydrate acid metabolism) in Strongyloides papillosus.
